Organism: Eucalyptus grandis
Source: MapMan bin assignment (PLAZA 5.0)

Genes assigned to this bin (1):
- LOC104421888 (N-terminal acetyltransferase A complex catalytic subunit NAA10)

MapMan bin: Protein modification > acetylation > NatA N-terminal acetylase complex > catalytic component NAA10
Identifier: 18.2.1.1
Parent bin: Protein modification > acetylation > NatA N-terminal acetylase complex
